Cysteine and methionine metabolism in Hydrogenophaga aromaticivorans
Subsystem of Hydrogenophaga_aromaticivorans_glc_nh3 (FreilichLab/Supplementary_methanogenesis), a genome-scale metabolic model of Hydrogenophaga aromaticivorans. It holds 16 reactions and 29 genes.
The model file names no subsystems; reactions are grouped by the subsystem or pathway that their identifiers have in BiGG, VMH, KEGG or MetaCyc, so a group may be only a fragment of its pathway.

1. S methyl 5 thioadenosine phosphate S methyl 5 thio alpha D ribosyl transferase, EC 2.4.2.28
   H+ + 5-Methylthioadenosine + Phosphate <-> methylthioribose-1-phosphate + Adenine  (cytosol_0)
   Genes: fig_6666666_941697_peg_3727

2. Methylthioadenosine methylthioribohydrolase, EC 3.2.2.16, 3.2.2.9
   5-Methylthioadenosine + H2O <-> Adenine + 5-Methylthio-D-ribose  (cytosol_0)
   Genes: fig_6666666_941697_peg_373

3. S-Adenosyl-L-homocysteine homocysteinylribohydrolase, EC 3.2.2.9
   H2O + S-Adenosyl-homocysteine <-> S-Ribosylhomocysteine + Adenine  (cytosol_0)
   Genes: fig_6666666_941697_peg_373

4. 3-sulfolactate bisulfite-lyase, EC 4.4.1.24
   3-Sulfolactate <-> Sulfite + Pyruvate  (cytosol_0)
   Genes: fig_6666666_941697_peg_2215 or fig_6666666_941697_peg_4864 or fig_6666666_941697_peg_1002

5. 3-Mercaptopyruvate:cyanide sulfurtransferase, EC 2.8.1.2
   Sulfite + Mercaptopyruvate <-> H+ + Pyruvate + H2S2O3  (cytosol_0)
   Genes: fig_6666666_941697_peg_1467 or fig_6666666_941697_peg_5525

6. O acetyl L homoserine acetate lyase L homocysteine forming
   trdrd + O-Acetyl-L-homoserine + H2S2O3 -> Sulfite + trdox + Acetate + Homocysteine  (cytosol_0)
   Genes: fig_6666666_941697_peg_160 or fig_6666666_941697_peg_3271 or fig_6666666_941697_peg_3270 or fig_6666666_941697_peg_4667 or fig_6666666_941697_peg_5067

7. S-Adenosyl-L-homocysteine hydrolase, EC 3.3.1.1
   H2O + S-Adenosyl-homocysteine <-> Adenosine + Homocysteine  (cytosol_0)
   Genes: fig_6666666_941697_peg_756 or fig_6666666_941697_peg_754 or fig_6666666_941697_peg_3781 or fig_6666666_941697_peg_3241 or fig_6666666_941697_peg_1619 or fig_6666666_941697_peg_164

8. 5-Methyltetrahydrofolate:L-homocysteine S-methyltransferase, EC 2.1.1.13
   Homocysteine + 5-Methyltetrahydrofolate -> L-Methionine + Tetrahydrofolate  (cytosol_0)

9. ATP L methionine S adenosyltransferase, EC 2.5.1.6
   L-Methionine + H2O + ATP -> S-Adenosyl-L-methionine + Phosphate + PPi  (cytosol_0)
   Genes: fig_6666666_941697_peg_499

10. 3-Mercaptolactate:NAD+ oxidoreductase, EC 1.1.1.27
   3-Mercaptolactate + NAD <-> H+ + NADH + Mercaptopyruvate  (cytosol_0)
   Genes: fig_6666666_941697_peg_5406 or fig_6666666_941697_peg_776 or fig_6666666_941697_peg_5458

11. acetyl CoA L serine O acetyltransferase, EC 2.3.1.30
   L-Serine + Acetyl-CoA -> O-Acetyl-L-serine + CoA  (cytosol_0)
   Genes: fig_6666666_941697_peg_2319 or fig_6666666_941697_peg_4758

12. O3 acetyl L serine hydrogen sulfide 2 amino 2 carboxyethyltransferase, EC 2.5.1.47, 2.5.1.65
   O-Acetyl-L-serine + H2S -> L-Cysteine + H+ + Acetate  (cytosol_0)
   Genes: fig_6666666_941697_peg_1058 or fig_6666666_941697_peg_806

13. L Cysteine hydrogen sulfide lyase deaminating pyruvate forming, EC 4.1.99.1, 4.4.1.1, 4.4.1.28
   L-Cysteine + H2O -> NH3 + Pyruvate + H2S  (cytosol_0)
   Genes: fig_6666666_941697_peg_1589

14. O acetyl L homoserine hydrogen sulfide S 3 amino 3 carboxypropyltransferase, EC 2.5.1.49, 4.2.99.10
   O-Acetyl-L-homoserine + H2S -> H+ + Acetate + Homocysteine  (cytosol_0)
   Genes: fig_6666666_941697_peg_160 or fig_6666666_941697_peg_3271 or fig_6666666_941697_peg_3270 or fig_6666666_941697_peg_4667 or fig_6666666_941697_peg_5067

15. O4 succinyl L homoserine hydrogen sulfide S 3 amino 3 carboxypropyltransferase, EC 2.5.1.-, 2.5.1.48
   O-Succinyl-L-homoserine + H2S -> Succinate + H+ + Homocysteine  (cytosol_0)
   Genes: fig_6666666_941697_peg_160 or fig_6666666_941697_peg_3271 or fig_6666666_941697_peg_3270 or fig_6666666_941697_peg_4667 or fig_6666666_941697_peg_5067

16. Acetyl-CoA:L-homoserine O-acetyltransferase, EC 2.3.1.31
   Acetyl-CoA + L-Homoserine -> O-Acetyl-L-homoserine + CoA  (cytosol_0)
   Genes: fig_6666666_941697_peg_3328 or fig_6666666_941697_peg_436